Phenylalanine, tyrosine and tryptophan biosynthesis - Priestia sp. MF3
KEGG pathway prie00400
Organism: Priestia sp. MF3 (Prokaryotes > Bacteria > Bacilli > Priestia)
Genes are placed on KEGG's reference pathway by orthology. The organism may not use every step.
Only part of this genome's gene assignments is listed here.
Class: Metabolism > Amino acid metabolism

[Reactions]
* 2-Dehydro-3-deoxy-D-arabino-heptonate 7-phosphate => 3-Dehydroquinate. 2-Dehydro-3-deoxy-D-arabino-heptonate 7-phosphate <=> 3-Dehydroquinate + Orthophosphate (R03083, EC 4.2.3.4). Catalysed by 3-dehydroquinate synthase: aroB (ACN5XJ_21475).
* 3-Dehydroquinate <=> 3-Dehydroshikimate. 3-Dehydroquinate <=> 3-Dehydroshikimate + H2O (R03084, EC 4.2.1.10). Catalysed by 3-dehydroquinate dehydratase II: aroQ (ACN5XJ_22220).
* Chorismate => Anthranilate. Chorismate + Ammonia <=> Anthranilate + Pyruvate + H2O (R00985, EC 4.1.3.27). Catalysed by anthranilate synthase component I: trpE (ACN5XJ_21470).
* Chorismate => Anthranilate. Chorismate + L-Glutamine <=> Anthranilate + Pyruvate + L-Glutamate (R00986, EC 4.1.3.27). Catalysed by anthranilate synthase component I: trpE.
* Phenylpyruvate <=> L-Phenylalanine. L-Phenylalanine + 2-Oxoglutarate <=> Phenylpyruvate + L-Glutamate (R00694, EC 2.6.1.9). Catalysed by histidinol-phosphate aminotransferase: hisC (ACN5XJ_21440).
* 3-(4-Hydroxyphenyl)pyruvate <=> L-Tyrosine. L-Tyrosine + 2-Oxoglutarate <=> 3-(4-Hydroxyphenyl)pyruvate + L-Glutamate (R00734, EC 2.6.1.9). Catalysed by histidinol-phosphate aminotransferase: hisC.
